Path2Models BMID000000141553: Phenylalanine, tyrosine and tryptophan biosynthesis
Organism: Thioalkalivibrio sp. (strain K90mix)
29 reactions and 38 genes.
The model assigns no subsystems; reactions are grouped by the KEGG pathway of their KEGG reaction, so a group may be only a fragment of its pathway. Arrows are two-way because the pipeline did not curate directions.

1. L-serine hydro-lyase [adding 1-C-(indol-3-yl)glycerol 3-phosphate; L-tryptophan and glyceraldehyde-3-phosphate-forming], EC 4.2.1.20
   H2O + D-glyceraldehyde 3-phosphate + L-tryptophan zwitterion ⇌ L-serine + (1S,2R)-1-C-(indol-3-yl)glycerol 3-phosphate(2-)  (intracellular)
   Genes: TK90_1333 or TK90_1334 or TK90_1358 or MetaCyc_GH8D_1371_MONOMER or MetaCyc_GH8D_1395_MONOMER or MetaCyc_GH8D_1370_MONOMER
   KEGG R02722

2. (1S,2R)-1-C-(indol-3-yl)glycerol 3-phosphate D-glyceraldehyde-3-phosphate-lyase, EC 4.1.2.8, 4.2.1.20
   indole + D-glyceraldehyde 3-phosphate ⇌ (1S,2R)-1-C-(indol-3-yl)glycerol 3-phosphate(2-)  (intracellular)
   Genes: TK90_1333 or MetaCyc_GH8D_1371_MONOMER or MetaCyc_GH8D_1395_MONOMER or MetaCyc_GH8D_1370_MONOMER
   KEGG R02340

3. 1-(2-Carboxyphenylamino)-1-deoxy-D-ribulose-5-phosphate carboxy-lyase(cyclizing), EC 4.1.1.48
   H(+) + 1-(2-carboxylatophenylamino)-1-deoxy-D-ribulose 5-phosphate(3-) ⇌ CO(2) + H2O + (1S,2R)-1-C-(indol-3-yl)glycerol 3-phosphate(2-)  (intracellular)
   Genes: TK90_2358 or MetaCyc_GH8D_2411_MONOMER
   KEGG R03508

4. prephenate hydro-lyase (decarboxylating; phenylpyruvate-forming), EC 1.3.1.12, 4.2.1.51, 4.2.1.91
   H(+) + prephenate ⇌ CO(2) + H2O + keto-phenylpyruvate  (intracellular)
   Genes: TK90_1207
   KEGG R01373

5. L-arogenate hydro-lyase (decarboxylating; L-phenylalanine-forming), EC 4.2.1.51, 4.2.1.91
   H(+) + L-arogenate(1-) ⇌ CO(2) + H2O + L-phenylalanine  (intracellular)
   Genes: TK90_1207
   KEGG R00691

6. Prephenate:NAD+ oxidoreductase(decarboxylating), EC 1.3.1.12, 1.3.1.43, 1.3.1.52
   prephenate + NAD(+) ⇌ NADH(2-) + CO(2) + 3-(4-hydroxyphenyl)pyruvate  (intracellular)
   Genes: TK90_1209 or MetaCyc_GH8D_1242_MONOMER
   KEGG R01728

7. L-tyrosine:2-oxoglutarate aminotransferase, EC 2.6.1.1, 2.6.1.5, 2.6.1.57, 2.6.1.9
   2-oxoglutarate + L-tyrosine zwitterion ⇌ 3-(4-hydroxyphenyl)pyruvate + L-glutamate  (intracellular)
   Genes: TK90_1241 or TK90_0377 or TK90_1208
   KEGG R00734

8. Prephenate:NADP+ oxidoreductase(decarboxylating), EC 1.3.1.13, 1.3.1.43
   CO(2) + 3-(4-hydroxyphenyl)pyruvate + NADPH ⇌ NADP(+) + prephenate  (intracellular)
   Genes: TK90_1209
   KEGG R01730

9. Shikimate:NADP+ 3-oxidoreductase, EC 1.1.1.25, 1.1.1.282
   H(+) + NADPH + 3-Dehydroshikimate ⇌ NADP(+) + shikimate  (intracellular)
   Genes: TK90_2281 or MetaCyc_GH8D_2333_MONOMER
   KEGG R02413

10. ATP:shikimate 3-phosphotransferase, EC 2.7.1.71
   H(+) + 3-phosphoshikimate + ADP ⇌ ATP + shikimate  (intracellular)
   Genes: TK90_0280 or MetaCyc_GH8D_282_MONOMER
   KEGG R02412

11. Shikimate:pyrroloquinoline-quinone 3-oxidoreductase, EC 1.1.5.8, 1.1.99.25
   3-Dehydroshikimate + pyrroloquinoline quinol(3-) ⇌ pyrroloquinoline quinone + shikimate  (intracellular)
   Genes: TK90_2281
   KEGG R02415

12. shikimate:NAD+ 3-oxidoreductase, EC 1.1.1.-, 1.1.1.25, 1.1.1.282
   H(+) + NADH(2-) + 3-Dehydroshikimate ⇌ shikimate + NAD(+)  (intracellular)
   Genes: TK90_2281
   KEGG R06847

13. L-phenylalanine:NAD+ oxidoreductase (deaminating), EC 1.4.1.20, 1.4.1.9
   H2O + NAD(+) + L-phenylalanine ⇌ H(+) + NADH(2-) + NH4(+) + keto-phenylpyruvate  (intracellular)
   Genes: TK90_0377 or TK90_1208 or TK90_1241
   KEGG R00688

14. chorismate pyruvate-lyase (amino-accepting; anthranilate-forming), EC 4.1.3.27
   H(+) + anthranilate + H2O + pyruvate ⇌ NH4(+) + chorismate(2-)  (intracellular)
   Genes: TK90_1256 or TK90_2361 or TK90_2362
   KEGG R00985

15. 5-O-(1-Carboxyvinyl)-3-phosphoshikimate phosphate-lyase (chorismate-forming), EC 4.2.3.5
   chorismate(2-) + phosphate ⇌ 5-O-(1-carboxylatovinyl)-3-phosphonatoshikimate  (intracellular)
   Genes: TK90_1740 or MetaCyc_GH8D_1784_MONOMER
   KEGG R01714

16. Phosphoenolpyruvate:3-phosphoshikimate 5-O-(1-carboxyvinyl)-transferase, EC 2.5.1.19
   3-phosphoshikimate + phosphoenolpyruvate ⇌ 5-O-(1-carboxylatovinyl)-3-phosphonatoshikimate + phosphate  (intracellular)
   Genes: TK90_1210 or MetaCyc_GH8D_1243_MONOMER
   KEGG R03460

17. Chorismate pyruvate-lyase (amino-accepting), EC 4.1.3.27
   H(+) + anthranilate + pyruvate + L-glutamate ⇌ chorismate(2-) + L-glutamine zwitterion  (intracellular)
   Genes: TK90_1256 or TK90_2361 or TK90_2362 or MetaCyc_GH8D_1291_MONOMER or MetaCyc_GH8D_2415_MONOMER
   KEGG R00986

18. Chorismate pyruvatemutase, EC 5.4.99.5
   chorismate(2-) ⇌ prephenate  (intracellular)
   Genes: TK90_1207 or MetaCyc_GH8D_1240_MONOMER
   KEGG R01715

19. L-Phenylalanine:oxygen oxidoreductase (deaminating), EC 1.4.3.2
   H2O + dioxygen + L-phenylalanine ⇌ NH4(+) + keto-phenylpyruvate + hydrogen peroxide  (intracellular)
   Genes: TK90_0377 or TK90_1208 or TK90_1241
   KEGG R00689

20. L-Tyrosine:oxygen oxidoreductase (deaminating), EC 1.4.3.2
   H(+) + H2O + dioxygen + L-tyrosine zwitterion ⇌ H(+) + NH4(+) + 3-(4-hydroxyphenyl)pyruvate + hydrogen peroxide  (intracellular)
   Genes: TK90_0377 or TK90_1208 or TK90_1241
   KEGG R00729

21. L-tyrosine:pyruvate aminotransferase, EC 2.6.1.58
   pyruvate + L-tyrosine zwitterion ⇌ 3-(4-hydroxyphenyl)pyruvate + L-alanine zwitterion  (intracellular)
   Genes: TK90_0377 or TK90_1208 or TK90_1241
   KEGG R09254

22. L-phenylalanine:pyruvate aminotransferase, EC 2.6.1.58
   pyruvate + L-phenylalanine ⇌ keto-phenylpyruvate + L-alanine zwitterion  (intracellular)
   Genes: TK90_0377 or TK90_1208 or TK90_1241
   KEGG R00692

23. L-Phenylalanine:2-oxoglutarate aminotransferase, EC 2.6.1.1, 2.6.1.24, 2.6.1.42, 2.6.1.5, 2.6.1.57, 2.6.1.58, 2.6.1.60, 2.6.1.7, 2.6.1.9
   2-oxoglutarate + L-phenylalanine ⇌ keto-phenylpyruvate + L-glutamate  (intracellular)
   Genes: TK90_0377 or TK90_1208 or TK90_1241
   KEGG R00694

24. L-serine hydro-lyase (adding indole; L-tryptophan-forming), EC 4.2.1.122, 4.2.1.20
   H2O + L-tryptophan zwitterion ⇌ indole + L-serine  (intracellular)
   Genes: TK90_1334 or TK90_1358 or TK90_1333 or MetaCyc_GH8D_1371_MONOMER or MetaCyc_GH8D_1395_MONOMER or MetaCyc_GH8D_1370_MONOMER
   KEGG R00674

25. Phosphoenolpyruvate:D-erythrose-4-phosphate C-(1-carboxyvinyl)transferase (phosphate hydrolysing, 2-carboxy-2-oxoethyl-forming), EC 2.5.1.54, 4.1.2.15
   H2O + D-erythrose 4-phosphate(2-) + phosphoenolpyruvate ⇌ 7-phospho-2-dehydro-3-deoxy-D-arabino-heptonate + phosphate  (intracellular)
   Genes: TK90_0379 or MetaCyc_GH8D_385_MONOMER
   KEGG R01826

26. 2-Dehydro-3-deoxy-D-arabino-heptonate 7-phosphate phosphate-lyase (cyclyzing), EC 4.2.3.4, 4.6.1.3
   (-)-3-dehydroquinate + phosphate ⇌ 7-phospho-2-dehydro-3-deoxy-D-arabino-heptonate  (intracellular)
   Genes: TK90_0268 or MetaCyc_GH8D_270_MONOMER
   KEGG R03083

27. N-(5-Phospho-D-ribosyl)anthranilate:pyrophosphate phosphoribosyl-transferase, EC 2.4.2.18
   anthranilate + 5-phosphoribosyl diphosphate ⇌ diphosphate(3-) + N-(5-phosphonato-beta-D-ribosyl)anthranilate  (intracellular)
   Genes: TK90_2359 or MetaCyc_GH8D_2412_MONOMER
   KEGG R01073

28. N-(5-Phospho-beta-D-ribosyl)anthranilate ketol-isomerase, EC 5.3.1.24
   N-(5-phosphonato-beta-D-ribosyl)anthranilate ⇌ 1-(2-carboxylatophenylamino)-1-deoxy-D-ribulose 5-phosphate(3-)  (intracellular)
   Genes: TK90_1336 or MetaCyc_GH8D_1373_MONOMER
   KEGG R03509

29. 3-Dehydroquinate hydro-lyase, EC 4.2.1.10
   H2O + 3-Dehydroshikimate ⇌ (-)-3-dehydroquinate  (intracellular)
   Genes: TK90_2241 or MetaCyc_GH8D_2293_MONOMER
   KEGG R03084

Genes: TK90_1333, TK90_1334, TK90_1358, MetaCyc_GH8D_1371_MONOMER, MetaCyc_GH8D_1395_MONOMER, MetaCyc_GH8D_1370_MONOMER, TK90_1241, TK90_0377, TK90_1208, TK90_0379, MetaCyc_GH8D_385_MONOMER, TK90_1740, MetaCyc_GH8D_1784_MONOMER, TK90_2358, MetaCyc_GH8D_2411_MONOMER, TK90_1336, MetaCyc_GH8D_1373_MONOMER, TK90_2359, MetaCyc_GH8D_2412_MONOMER, TK90_1256, TK90_2361, TK90_2362, MetaCyc_GH8D_1291_MONOMER, MetaCyc_GH8D_2415_MONOMER, TK90_1207, MetaCyc_GH8D_1240_MONOMER, TK90_1209, MetaCyc_GH8D_1242_MONOMER, TK90_1210, MetaCyc_GH8D_1243_MONOMER, TK90_0280, MetaCyc_GH8D_282_MONOMER, TK90_2281, MetaCyc_GH8D_2333_MONOMER, TK90_2241, MetaCyc_GH8D_2293_MONOMER, TK90_0268, MetaCyc_GH8D_270_MONOMER